EMBL GEMs Silicibacter lacuscaerulensis ITI 1157: Folate Metabolism
Organism: Silicibacter lacuscaerulensis ITI 1157
12 reactions and 11 genes.
The model file names no subsystems; reactions are grouped by the subsystem or pathway that their identifiers have in BiGG, VMH, KEGG or MetaCyc, so a group may be only a fragment of its pathway.

- ATP + Formate + 5,6,7,8-Tetrahydrofolate -> 10-Formyltetrahydrofolate + ADP + Phosphate in the cytosol. Formate-tetrahydrofolate ligase (EC 6.3.4.3), encoded by WP_005977882.1.
- H2O + 5,10-Methenyltetrahydrofolate <-> 10-Formyltetrahydrofolate + H+ in the cytosol. Methenyltetrahydrofolate cyclohydrolase (EC 3.5.4.9), encoded by WP_005977877.1 or WP_005977882.1.
- Glycolaldehyde + H2O + NAD+ -> Glycolate + 2 H+ + NADH in the cytosol. Glycolaldehyde dehydrogenase (EC 1.2.1.21), encoded by WP_005977021.1 or WP_005980286.1.
- ATP + 2 Amino 4 hydroxy 6 hydroxymethyl 7 8 dihydropteridine -> AMP + H+ + 2 Amino 4 hydroxy 6 hydroxymethyl 7 8 dihydropteridine diphosphate in the cytosol. 2-amino-4-hydroxy-6-hydroxymethyldihydropteridine diphosphokinase, encoded by WP_005981336.1.
- 4-Aminobenzoate + 2 Amino 4 hydroxy 6 hydroxymethyl 7 8 dihydropteridine diphosphate -> Dihydropteroate + Diphosphate in the cytosol. Dihydropteroate synthase (EC 2.5.1.15), encoded by WP_005981336.1 or WP_005982262.1.
- 5,10-Methylenetetrahydrofolate + NADP+ <-> 5,10-Methenyltetrahydrofolate + NADPH in the cytosol. Methylenetetrahydrofolate dehydrogenase (NADP) (EC 1.5.1.5), encoded by WP_005977877.1.
- H2O + 5,10-Methenyltetrahydrofolate -> 5-Formyltetrahydrofolate + H+ in the cytosol. Tetrahydrofolate aminomethyltransferase (EC 2.1.2.10), encoded by WP_005981854.1.
- 5-Formyltetrahydrofolate + H+ -> H2O + 5,10-Methenyltetrahydrofolate in the cytosol. Aminomethyltransferase (EC 2.1.2.10), encoded by WP_005980510.1 or WP_005981759.1.
- 5-Formyltetrahydrofolate + ATP -> ADP + 5,10-Methenyltetrahydrofolate + Phosphate in the cytosol. 5 formethyltetrahydrofolate cyclo ligase (EC 6.3.3.2), encoded by WP_005981759.1.
- 5,10-Methylenetetrahydrofolate + NAD+ -> 5,10-Methenyltetrahydrofolate + NADH in the cytosol. Methylenetetrahydrofolate dehydrogenase  NAD (EC 1.5.1.15), encoded by WP_005979016.1.
- 2 H+ + 5,10-Methylenetetrahydrofolate + NADH -> 5-Methyltetrahydrofolate + NAD+ in the cytosol. 5,10-methylenetetrahydrofolate reductase (NADH) (EC 1.5.1.20), encoded by WP_005981662.1.
- H+ + 5,10-Methylenetetrahydrofolate + NADH -> 5-Methyltetrahydrofolate + NAD+ in the cytosol. 5,10-methylenetetrahydrofolate reductase (NADH) (EC 1.5.1.20), encoded by WP_005981662.1.